Organism: Cucumis sativus
Source: MapMan bin assignment (MapMan store resource 536)

Component SecA2 (1):
csav3_4g006230

Component SecY2 (1):
csav3_6g037090

Component SecE2 (1):
csav3_7g001160

MapMan bin: Protein translocation > chloroplast > inner envelope Sec2 post-import insertion system
Identifier: 23.1.4
Parent bin: Protein translocation > chloroplast
Child terms with annotated genes: Protein translocation > chloroplast > inner envelope Sec2 post-import insertion system > component SecA2 (1); Protein translocation > chloroplast > inner envelope Sec2 post-import insertion system > component SecY2 (1); Protein translocation > chloroplast > inner envelope Sec2 post-import insertion system > component SecE2 (1)
